Prostaglandin biosynthesis in Galleria mellonella

Class: Lipid metabolism. Proteins placed by automatic annotation (unreviewed entries).

Other members. Genes: LOC113518764 (A0A6J1WUI4)
